Pathway: Inositol phosphate metabolism - Rhodovulum sulfidophilum
KEGG pathway rsu00562
Organism: Rhodovulum sulfidophilum (Prokaryotes > Bacteria > Alphaproteobacteria > Rhodovulum)
Derived from the reference map by orthology, which does not show that the pathway is active here.
Class: Metabolism > Carbohydrate metabolism

Reactions:
  1D-myo-Inositol 3-phosphate => myo-Inositol. 1D-myo-Inositol 3-phosphate + H2O <=> myo-Inositol + Orthophosphate (R01187, EC 3.1.3.25). Catalysed by myo-inositol-1(or 4)-monophosphatase: suhB2 (NHU_00095), suhB1 (NHU_01601).
  Inositol 1-phosphate => myo-Inositol. Inositol 1-phosphate + H2O <=> myo-Inositol + Orthophosphate (R01185, EC 3.1.3.25). Catalysed by myo-inositol-1(or 4)-monophosphatase: suhB2, suhB1.
  2-Deoxy-5-keto-D-gluconic acid => 2-Deoxy-5-keto-D-gluconic acid 6-phosphate. 2-Deoxy-5-keto-D-gluconic acid + ATP <=> 2-Deoxy-5-keto-D-gluconic acid 6-phosphate + ADP (R05661, EC 2.7.1.92). Catalysed by 5-dehydro-2-deoxygluconokinase: NHU_04321.
  3-Oxopropanoate => Acetyl-CoA. 3-Oxopropanoate + CoA + NAD+ <=> Acetyl-CoA + CO2 + NADH + H+ (R00705, EC 1.2.1.18, 1.2.1.27). Catalysed by malonate-semialdehyde dehydrogenase (acetylating) / methylmalonate-semialdehyde dehydrogenase: mmsA (NHU_02450).
  3-Oxopropanoate => Acetyl-CoA. 3-Oxopropanoate + CoA + NADP+ <=> Acetyl-CoA + CO2 + NADPH + H+ (R00706, EC 1.2.1.18). Catalysed by malonate-semialdehyde dehydrogenase (acetylating) / methylmalonate-semialdehyde dehydrogenase: mmsA.
  Glycerone phosphate => D-Glyceraldehyde 3-phosphate. D-Glyceraldehyde 3-phosphate <=> Glycerone phosphate (R01015, EC 5.3.1.1). Catalysed by triosephosphate isomerase (TIM): tpiA (NHU_02146).
  myo-Inositol 4-phosphate => myo-Inositol. myo-Inositol 4-phosphate + H2O <=> myo-Inositol + Orthophosphate (R01186, EC 3.1.3.25). Catalysed by myo-inositol-1(or 4)-monophosphatase: suhB2, suhB1.
